# Lipid metabolism > lipid droplet-associated activities > associated factor (LDIP)

Organism: Solanum tuberosum
Source: MapMan bin assignment (PLAZA 5.0)

Genes assigned to this bin (1):
- LOC102582984 (uncharacterized LOC102582984)

Identifier: 5.9.6
Parent bin: Lipid metabolism > lipid droplet-associated activities
